L-arginine biosynthesis in Akkermansia muciniphila ATCC BAA-835

Class: Amino-acid biosynthesis. Proteins placed by automatic annotation (unreviewed entries).

Sub-pathway: N(2)-acetyl-L-ornithine from L-glutamate
Step 1 of 4: amino-acid N-acetyltransferase (EC 2.3.1.1); glutamate N-acetyltransferase (EC 2.3.1.35). Genes: argJ (Amuc_1448, B2UKZ7)
  L-glutamate + acetyl-CoA = N-acetyl-L-glutamate + CoA + H(+) [RHEA:24292]
  N(2)-acetyl-L-ornithine + L-glutamate = N-acetyl-L-glutamate + L-ornithine [RHEA:15349]

Sub-pathway: carbamoyl phosphate from bicarbonate
Step 1 of 1: carbamoyl-phosphate synthase (glutamine-hydrolyzing) (EC 6.3.5.5); carbamoyl-phosphate synthase (ammonia) (EC 6.3.4.16). Genes: carB (Amuc_0615, B2UPH5), carB (Amuc_1251, B2URJ1)
  hydrogencarbonate + L-glutamine + 2 ATP + H2O = carbamoyl phosphate + L-glutamate + 2 ADP + phosphate + 2 H(+) [RHEA:18633]
  hydrogencarbonate + NH4(+) + 2 ATP = carbamoyl phosphate + 2 ADP + phosphate + 2 H(+) [RHEA:18029]

Sub-pathway: L-arginine from L-ornithine and carbamoyl phosphate
Step 2 of 3: argininosuccinate synthase (EC 6.3.4.5). Genes: argG (Amuc_0559, B2UP27)
  L-citrulline + L-aspartate + ATP = 2-(N(omega)-L-arginino)succinate + AMP + diphosphate + H(+) [RHEA:10932]
Step 3 of 3: argininosuccinate lyase (EC 4.3.2.1). Genes: argH (Amuc_0841, B2UQD9)
  2-(N(omega)-L-arginino)succinate = fumarate + L-arginine [RHEA:24020]

Not placed at a step:
Other members. Genes: Amuc_2178 (B2UPV7)
